Pyrimidine catabolism in Octadecabacter temperatus SB1
Subsystem of EMBL GEMs Octadecabacter temperatus SB1, a genome-scale metabolic model of Octadecabacter temperatus SB1. It holds 3 reactions and 3 genes.
The model file names no subsystems; reactions are grouped by the subsystem or pathway that their identifiers have in BiGG, VMH, KEGG or MetaCyc, so a group may be only a fragment of its pathway.

reaction | equation | compartment | EC | gene rule | PMID
DHPM1: Dihydropyrimidinase (5,6-dihydrouracil) | 5,6-dihydrouracil + H2O → H+ + N-Carbamoyl-beta-alanine | cytosol | 3.5.2.2 | WP_049835920.1 | -
UPPN: B-ureidopropionase | 2 H+ + H2O + N-Carbamoyl-beta-alanine → Beta-Alanine + CO2 + Ammonium | cytosol | 3.5.1.6 | WP_049833433.1 | -
DURAD: Dihydrouracil dehydrogenase (NADP) | 5,6-dihydrouracil + Nicotinamide adenine dinucleotide phosphate ⇌ H+ + Nicotinamide adenine dinucleotide phosphate - reduced + Uracil | cytosol | 1.3.1.2 | WP_049833435.1 | -

Genes: WP_049835920.1, WP_049833435.1, WP_049833433.1